Clusters of the STRING functional association network
Organism: Cellulophaga baltica 18

Mixed, incl. Major facilitator superfamily, and Oxidoreductase activity, acting on peroxide as acceptor: AIZ40854.1, AIZ40855.1, AIZ41498.1, AIZ41499.1, AIZ41500.1, AIZ41570.1, AIZ41572.1, AIZ41573.1, AIZ41574.1, AIZ42093.1, AIZ42635.1, AIZ43798.1, AIZ42754.1, AIZ43799.1, AIZ42868.1
Mixed, incl. Carboxymuconolactone decarboxylase-like, and OsmC/Ohr family: AIZ40854.1, AIZ40855.1, AIZ41570.1, AIZ41572.1, AIZ41573.1, AIZ41574.1, AIZ42093.1, AIZ42635.1
Aminoacyl-tRNA synthetase, class Ia, anticodon-binding, and Glutamyl/glutaminyl-tRNA synthetase: proS, argS, leuS, ileS, AIZ40995.1, metG
Mixed, incl. Organelle membrane, and Response to radiation: AIZ42586.1, AIZ42587.1, AIZ42588.1, AIZ42591.1, AIZ42592.1, AIZ42593.1, AIZ42594.1, AIZ42595.1, AIZ42596.1, AIZ43782.1
Mixed, incl. GDSL-like Lipase/Acylhydrolase family, and Glycosyl transferase family 2: AIZ42591.1, AIZ42592.1, AIZ42593.1, AIZ42594.1, AIZ42595.1
Mixed, incl. Sigma-70 region 2 , and NADH oxidation: AIZ40385.1, AIZ41018.1, AIZ41034.1, AIZ41035.1, AIZ41036.1, AIZ41372.1, AIZ41677.1, AIZ41678.1, AIZ41679.1, AIZ41680.1, AIZ41969.1, AIZ41970.1, AIZ41971.1, AIZ42120.1, AIZ42121.1, AIZ42122.1, AIZ43742.1, AIZ42123.1, AIZ42352.1, AIZ42579.1, AIZ42580.1, AIZ42702.1, AIZ42703.1, AIZ42704.1, AIZ42705.1, AIZ42925.1, trmH, AIZ43280.1, AIZ43316.1, AIZ43371.1, AIZ43372.1
Sigma-70 region 2 , and Anti-sigma K factor RskA: AIZ40385.1, AIZ41018.1, AIZ41034.1, AIZ41035.1, AIZ41036.1, AIZ41677.1, AIZ41678.1, AIZ41679.1, AIZ41680.1, AIZ41969.1, AIZ41970.1, AIZ41971.1, AIZ42352.1, AIZ42579.1, AIZ42580.1, AIZ42702.1, AIZ42703.1, AIZ42704.1, AIZ42705.1, AIZ42925.1, trmH, AIZ43280.1, AIZ43316.1, AIZ43371.1, AIZ43372.1
Sigma-70 region 2 , and Anti-sigma K factor RskA: AIZ40385.1, AIZ41018.1, AIZ41034.1, AIZ41035.1, AIZ41036.1, AIZ41677.1, AIZ41678.1, AIZ41679.1, AIZ41680.1, AIZ42352.1, AIZ42579.1, AIZ42580.1, AIZ42702.1, AIZ42703.1, AIZ42704.1, AIZ42705.1, AIZ42925.1, AIZ43316.1, AIZ43371.1, AIZ43372.1
Sigma-70 region 2 , and Anti-sigma K factor RskA: AIZ40385.1, AIZ41018.1, AIZ41677.1, AIZ41678.1, AIZ41679.1, AIZ41680.1, AIZ42352.1, AIZ42579.1, AIZ42580.1, AIZ42925.1, AIZ43316.1, AIZ43371.1, AIZ43372.1
Sigma-70 region 2: AIZ40385.1, AIZ41018.1, AIZ42580.1, AIZ42925.1, AIZ43316.1, AIZ43371.1, AIZ43372.1
Mixed, incl. RNA polymerase sigma factor 70, ECF, conserved site, and SpoU rRNA Methylase family: AIZ41969.1, AIZ41970.1, AIZ41971.1, trmH, AIZ43280.1
Mixed, incl. NADH oxidation, and Amidohydrolase: AIZ41372.1, AIZ42120.1, AIZ42121.1, AIZ42122.1, AIZ43742.1, AIZ42123.1
Mostly uncharacterized, incl. Ubiquinone metabolic process, and Helicase superfamily c-terminal domain: AIZ40246.1, AIZ40247.1, AIZ40248.1, AIZ40249.1, AIZ40378.1, AIZ40379.1, AIZ40380.1, AIZ43648.1, AIZ40684.1, AIZ41033.1, AIZ41297.1, AIZ41298.1, AIZ41299.1, AIZ41300.1, AIZ41301.1, AIZ41302.1, AIZ41582.1, AIZ41583.1, AIZ43713.1, AIZ41665.1, AIZ41667.1, AIZ41668.1, AIZ43716.1, AIZ41769.1, AIZ41770.1, AIZ43728.1, AIZ42132.1, AIZ42162.1, AIZ42223.1, AIZ42224.1, AIZ42392.1, AIZ43780.1, AIZ42845.1, AIZ43801.1, AIZ43055.1, AIZ43082.1, AIZ43095.1, AIZ43096.1, AIZ43098.1, AIZ43099.1, AIZ43100.1, AIZ43140.1, AIZ43141.1, AIZ43142.1, AIZ43143.1, AIZ43458.1, AIZ43528.1
Mostly uncharacterized, incl. Helicase superfamily c-terminal domain, and Protein of unknown function DUF4870: AIZ40246.1, AIZ40247.1, AIZ40248.1, AIZ40249.1, AIZ40378.1, AIZ40379.1, AIZ40380.1, AIZ43648.1, AIZ40684.1, AIZ41297.1, AIZ41298.1, AIZ41299.1, AIZ41300.1, AIZ41301.1, AIZ41302.1, AIZ41582.1, AIZ41583.1, AIZ41665.1, AIZ41667.1, AIZ41668.1, AIZ43716.1, AIZ41769.1, AIZ41770.1, AIZ43728.1, AIZ42132.1, AIZ42392.1, AIZ43780.1, AIZ42845.1, AIZ43082.1, AIZ43095.1, AIZ43096.1, AIZ43528.1
Mostly uncharacterized, incl. Peptidase S24-like, and ABC1 atypical kinase-like domain: AIZ40246.1, AIZ40247.1, AIZ40248.1, AIZ40249.1, AIZ43648.1, AIZ40684.1, AIZ41582.1, AIZ41583.1, AIZ41665.1, AIZ41667.1, AIZ41668.1, AIZ43716.1, AIZ41769.1, AIZ41770.1, AIZ42132.1, AIZ43780.1, AIZ42845.1, AIZ43082.1
Mostly uncharacterized, incl. Peptidase S24-like, and ABC1 atypical kinase-like domain: AIZ40246.1, AIZ40247.1, AIZ40248.1, AIZ40249.1, AIZ43648.1, AIZ40684.1, AIZ41668.1, AIZ41769.1, AIZ41770.1, AIZ42132.1, AIZ43780.1, AIZ42845.1, AIZ43082.1
Mixed, incl. Peptidase S24-like, and Helicase/UvrB, N-terminal: AIZ43648.1, AIZ40684.1, AIZ41668.1, AIZ42132.1, AIZ43780.1, AIZ42845.1, AIZ43082.1
Mixed, incl. ABC1 atypical kinase-like domain, and Tetracyclin repressor-like, C-terminal domain superfamily: AIZ40246.1, AIZ40247.1, AIZ40248.1, AIZ40249.1, AIZ41769.1, AIZ41770.1
Mixed, incl. Beta-lactamase activity, and Response to reactive oxygen species: AIZ41582.1, AIZ41583.1, AIZ41665.1, AIZ41667.1, AIZ43716.1
Mixed, incl. Protein of unknown function DUF4870, and Helicase superfamily c-terminal domain: AIZ40378.1, AIZ40379.1, AIZ40380.1, AIZ41297.1, AIZ41298.1, AIZ41299.1, AIZ41300.1, AIZ41301.1, AIZ41302.1, AIZ43728.1, AIZ42392.1, AIZ43095.1, AIZ43096.1, AIZ43528.1
Mixed, incl. DNA ligase (ATP) activity, and TspO/MBR-related superfamily: AIZ41297.1, AIZ41298.1, AIZ41299.1, AIZ41300.1, AIZ41301.1
Mixed, incl. Helicase/UvrB, N-terminal, and Rhodanese-like domain: AIZ40378.1, AIZ40379.1, AIZ40380.1, AIZ43095.1, AIZ43096.1
Mostly uncharacterized, incl. Arylsulfotransferase (ASST), and Cytolysis: AIZ41033.1, AIZ43713.1, AIZ42162.1, AIZ43801.1, AIZ43098.1, AIZ43099.1, AIZ43100.1, AIZ43140.1, AIZ43141.1, AIZ43142.1, AIZ43143.1, AIZ43458.1
Mixed, incl. Cytolysis, and Armadillo-like helical: AIZ43713.1, AIZ43801.1, AIZ43098.1, AIZ43099.1, AIZ43100.1
Mostly uncharacterized, incl. Horizontal gene transfer, and YceI-like domain: AIZ40530.1, AIZ40740.1, AIZ41022.1, AIZ41023.1, AIZ41024.1, AIZ41026.1, AIZ41292.1, AIZ41293.1, AIZ41722.1, AIZ41723.1, AIZ41724.1, AIZ41726.1, AIZ41727.1, AIZ41728.1, AIZ41729.1, AIZ41730.1, AIZ42740.1, AIZ42882.1, AIZ42883.1
Mixed, incl. Horizontal gene transfer, and YceI-like domain: AIZ40530.1, AIZ40740.1, AIZ41024.1, AIZ41292.1, AIZ41293.1, AIZ41722.1, AIZ41723.1, AIZ41724.1, AIZ41726.1, AIZ41727.1, AIZ41728.1, AIZ41729.1, AIZ41730.1, AIZ42740.1
Mixed, incl. Solute:cation symporter activity, and Ion channel: AIZ41726.1, AIZ41727.1, AIZ41728.1, AIZ41729.1, AIZ41730.1
tRNA synthetase class II core domain (G, H, P, S and T), and Aminoacyl-tRNA synthetase, class Ia: alaS, aspS, AIZ41319.1, valS, thrS, hisS
Mixed, incl. Horizontal gene transfer, and Subunit ChlI of Mg-chelatase: AIZ40530.1, AIZ40740.1, AIZ41024.1, AIZ41292.1, AIZ41293.1, AIZ42740.1
Mixed, incl. Cellular response to abiotic stimulus, and Cytosolic acyl coenzyme A thioester hydrolase: AIZ41022.1, AIZ41023.1, AIZ41026.1, AIZ42882.1, AIZ42883.1
Mixed, incl. Lipopolysaccharide biosynthesis, and Lipid transport: AIZ40190.1, AIZ40394.1, AIZ40395.1, AIZ40396.1, AIZ40528.1, AIZ40552.1, AIZ40851.1, AIZ41063.1, AIZ41064.1, AIZ41413.1, lpxK, AIZ41891.1, AIZ41987.1, AIZ41990.1, AIZ42272.1, AIZ43754.1, AIZ42273.1, AIZ42274.1, AIZ42275.1, AIZ42276.1, AIZ42277.1, AIZ42280.1, AIZ42282.1, AIZ42503.1, AIZ42714.1, AIZ42850.1, lpxD, AIZ43133.1, AIZ43135.1, lpxC, lpxD-2, AIZ43851.1, AIZ43438.1, AIZ43439.1, AIZ43535.1
Lipopolysaccharide biosynthesis, and Permease LptG/LptF-related: AIZ40190.1, AIZ40528.1, AIZ40851.1, AIZ41063.1, AIZ41064.1, AIZ41413.1, lpxK, AIZ41891.1, AIZ41987.1, AIZ41990.1, AIZ42503.1, AIZ42714.1, AIZ42850.1, lpxD, AIZ43133.1, AIZ43135.1, lpxC, lpxD-2, AIZ43851.1, AIZ43438.1, AIZ43439.1, AIZ43535.1
Lipopolysaccharide biosynthesis: AIZ40190.1, AIZ40528.1, AIZ40851.1, AIZ41413.1, lpxK, AIZ41891.1, AIZ41987.1, AIZ41990.1, AIZ42503.1, AIZ42714.1, AIZ42850.1, lpxD, AIZ43133.1, AIZ43135.1, lpxC, lpxD-2
Lipid A biosynthesis, and Extrinsic component of plasma membrane: AIZ40528.1, AIZ40851.1, AIZ41413.1, lpxK, AIZ42850.1, lpxD, AIZ43133.1, AIZ43135.1, lpxC, lpxD-2
Lipid A biosynthesis: AIZ40528.1, AIZ43133.1, AIZ43135.1, lpxC, lpxD-2
Mixed, incl. Lipid transport, and N-acetylmuramoyl-L-alanine amidase, catalytic domain: AIZ40394.1, AIZ40395.1, AIZ40396.1, AIZ40552.1, AIZ42272.1, AIZ43754.1, AIZ42273.1, AIZ42274.1, AIZ42275.1, AIZ42276.1, AIZ42277.1
Mixed, incl. 4Fe-4S dicluster domain, and Lipopolysaccharide transport: AIZ42272.1, AIZ43754.1, AIZ42275.1, AIZ42276.1, AIZ42277.1
Mostly uncharacterized, incl. Glycoside metabolic process, and Protein of unknown function DUF2911: AIZ40177.1, AIZ40178.1, AIZ41162.1, bshC, AIZ42279.1, AIZ42497.1, AIZ42498.1, AIZ42499.1, AIZ42500.1, AIZ42501.1, AIZ42502.1, AIZ42504.1, AIZ42505.1, AIZ42507.1, AIZ42757.1, AIZ43113.1, AIZ43114.1, AIZ43115.1, AIZ43116.1, AIZ43117.1, AIZ43118.1, AIZ43151.1, AIZ43153.1
Mixed, incl. Glycoside metabolic process, and Protein of unknown function DUF2911: AIZ40177.1, AIZ40178.1, AIZ41162.1, bshC, AIZ42279.1, AIZ42497.1, AIZ42498.1, AIZ42499.1, AIZ42500.1, AIZ42501.1, AIZ42502.1, AIZ42504.1, AIZ42505.1, AIZ42507.1, AIZ42757.1, AIZ43151.1, AIZ43153.1
Mixed, incl. Glycoside metabolic process, and Protein of unknown function DUF2911: AIZ40177.1, AIZ40178.1, AIZ41162.1, bshC, AIZ42279.1, AIZ42497.1, AIZ42498.1, AIZ42499.1, AIZ42507.1, AIZ42757.1
